One subsystem of Hypericibacter-adhaerens (paromita98/RECONSTRUCTION-OF-GENOME-SCALE-METABOLIC-MODEL), a genome-scale metabolic model of Hypericibacter adhaerens: 21 reactions and 4 genes.

1. Ethanol:NAD+ oxidoreductase, EC 1.1.1.1
   NAD + Ethanol <-> H+ + NADH + Acetaldehyde  (cytosol)
   Genes: NZ_CP042582_1_1403109_1404215

2. Glycerol:NAD+ oxidoreductase, EC 1.1.1.21, 1.1.1.139
   NAD + Glycerol <-> H+ + NADH + D-Glyceraldehyde  (cytosol)
   Genes: NZ_CP042582_1_1403109_1404215 or NZ_CP042582_1_4538686_4539510 or NZ_CP042582_1_4682220_4681402

3. L-Leucine:2-oxoglutarate aminotransferase, EC 2.6.1.42
   2-Oxoglutarate + L-Leucine <-> L-Glutamate + 4MOP  (cytosol)
   Genes: NZ_CP042582_1_1066852_1067685

4. L-Valine:2-oxoglutarate aminotransferase, EC 2.6.1.42
   2-Oxoglutarate + L-Valine <-> L-Glutamate + 3-Methyl-2-oxobutanoate  (cytosol)
   Genes: NZ_CP042582_1_1066852_1067685

5. L-Isoleucine:2-oxoglutarate aminotransferase, EC 2.6.1.42
   2-Oxoglutarate + L-Isoleucine <-> L-Glutamate + 3MOP  (cytosol)
   Genes: NZ_CP042582_1_1066852_1067685

6. (3S)-3-Methyl-2-oxopentanoate carboxy-lyase, EC 4.1.1.72
   H+ + 3MOP -> CO2 + 2-Methylbutanal  (cytosol)

7. Retinol:NAD+ oxidoreductase, EC 1.1.1.1
   NAD + Retinol <-> H+ + NADH + Retinal  (cytosol)
   Genes: NZ_CP042582_1_1403109_1404215

8. Propane-1,3-diol:NAD+ 1-oxidoreductase, EC 1.1.1.1
   H+ + NADH + Propanal <-> NAD + Optal  (cytosol)
   Genes: NZ_CP042582_1_1403109_1404215

9. Phenylethylalcohol:NAD+ oxidoreductase, EC 1.1.1.1
   NAD + 2-phenylethanol <-> H+ + NADH + alpha-Tolualdehyde  (cytosol)
   Genes: NZ_CP042582_1_1403109_1404215

10. 4-Hydroxyphenylethanol:NAD+ oxidoreductase, EC 1.1.1.1
   NAD + Tyrosol <-> H+ + NADH + 4-Hydroxyphenylacetaldehyde  (cytosol)
   Genes: NZ_CP042582_1_1403109_1404215

11. rxn03282, EC 1.1.1.1
   NAD + 5beta-Cholestane-3alpha,7alpha,26-triol <-> H+ + NADH + 3alpha,7alpha-Dihydroxy-5beta-cholestan-26-al  (cytosol)
   Genes: NZ_CP042582_1_1403109_1404215

12. 3,4-Dihydroxyphenylethyleneglycol:NAD+ oxidoreductase, EC 1.1.1.1
   NAD + 3,4-Dihydroxyphenylethyleneglycol <-> H+ + NADH + 3,4-Dihydroxymandelaldehyde  (cytosol)
   Genes: NZ_CP042582_1_1403109_1404215

13. 3-Methylbutanol:NAD(P) oxidoreductase, EC 1.1.1.1
   NAD + Isoamyl alcohol <-> H+ + NADH + 3-Methylbutanal  (cytosol)
   Genes: NZ_CP042582_1_1403109_1404215

14. 1-hydroxymethylnaphthalene:NAD+ oxidoreductase, EC 1.1.1.1
   NAD + 1-Naphthalenemethanol <-> H+ + NADH + 1-Naphthaldehyde  (cytosol)
   Genes: NZ_CP042582_1_1403109_1404215

15. (2-naphthyl)methanol:NAD+ oxidoreductase, EC 1.1.1.1
   NAD + (2-Naphthyl)methanol <-> H+ + NADH + 2-Naphthaldehyde  (cytosol)
   Genes: NZ_CP042582_1_1403109_1404215

16. Trichloroethanol:NAD+ oxidoreductase, EC 1.1.1.1
   H+ + NADH + Chloral hydrate -> H2O + NAD + Trichloroethanol  (cytosol)
   Genes: NZ_CP042582_1_1403109_1404215

17. alcophosphamide:NAD+ oxidoreductase, EC 1.1.1.1
   H+ + NADH + Aldophosphamide <-> NAD + Alcophosphamide  (cytosol)
   Genes: NZ_CP042582_1_1403109_1404215

18. 2-phenyl-1,3-propanediol monocarbamate:NAD+ oxidoreductase, EC 1.1.1.1
   NAD + 2-Phenyl-1,3-propanediol monocarbamate <-> H+ + NADH + 3-Carbamoyl-2-phenylpropionaldehyde  (cytosol)
   Genes: NZ_CP042582_1_1403109_1404215

19. 4-hydroxy-5-phenyltetrahydro-1,3-oxazin-2-one:NAD+ oxidoreductase, EC 1.1.1.1
   NAD + 4-Hydroxy-5-phenyltetrahydro-1,3-oxazin-2-one <-> H+ + NADH + 5-Phenyl-1,3-oxazinane-2,4-dione  (cytosol)
   Genes: NZ_CP042582_1_1403109_1404215

20. trans-3-Chloro-2-propene-1-ol:NAD+ oxidoreductase, EC 1.1.1.1
   NAD + trans-3-Chloro-2-propene-1-ol <-> H+ + NADH + 3-Chloroallyl aldehyde  (cytosol)
   Genes: NZ_CP042582_1_1403109_1404215

21. cis-3-Chloro-2-propene-1-ol:NAD+ oxidoreductase, EC 1.1.1.1
   NAD + cis-3-Chloro-2-propene-1-ol <-> H+ + NADH + cis-3-Chloroallyl aldehyde  (cytosol)
   Genes: NZ_CP042582_1_1403109_1404215

Subsystem: L-leucine degradation III